KBase model GCF_000185985.2: Citrate cycle (TCA cycle)
Organism: Candidatus Blochmanniella vafra str. BVAF
5 reactions and 5 genes.
The model file names no subsystems; reactions are grouped by the subsystem or pathway that their identifiers have in BiGG, VMH, KEGG or MetaCyc, so a group may be only a fragment of its pathway.

1. Succinate:CoA ligase (ADP-forming), EC 6.2.1.5
   ATP + CoA + Succinate <-> ADP + Phosphate + Succinyl-CoA  (cytosol)
   Genes: BVAF_RS01665 and BVAF_RS01660

2. succinyl-CoA:enzyme N6-(dihydrolipoyl)lysine S-succinyltransferase, EC 2.3.1.61
   Succinyl-CoA + Dihydrolipoamide <-> CoA + S-Succinyldihydrolipoamide  (cytosol)
   Genes: BVAF_RS01655

3. 3-Carboxy-1-hydroxypropyl-ThPP:lipoamde, EC 1.2.4.2
   Lipoamide + 3-Carboxy-1-hydroxypropyl-ThPP <-> TPP + S-Succinyldihydrolipoamide  (cytosol)
   Genes: BVAF_RS01650

4. 2-Oxoglutarate:Thiamin diphosphate 2-oxidoreductase(decarboxylating, EC 1.2.4.2
   2-Oxoglutarate + TPP + H+ -> CO2 + 3-Carboxy-1-hydroxypropyl-ThPP  (cytosol)
   Genes: BVAF_RS01650

5. (S)-malate hydro-lyase (fumarate-forming), EC 4.2.1.2
   L-Malate <-> H2O + Fumarate  (cytosol)
   Genes: BVAF_RS01865